Phosphatidylglycerol biosynthesis in Chionoecetes opilio

Class: Phospholipid metabolism. Proteins placed by automatic annotation (unreviewed entries).

Sub-pathway: phosphatidylglycerol from CDP-diacylglycerol
Step 1 of 2: CDP-diacylglycerol--glycerol-3-phosphate 1-phosphatidyltransferase (EC 2.7.8.5). Genes: PGS1 (GWK47_023197, A0A8J5CGP0)
  a CDP-1,2-diacyl-sn-glycerol + sn-glycerol 3-phosphate = a 1,2-diacyl-sn-glycero-3-phospho-(1'-sn-glycero-3'-phosphate) + CMP + H(+) [RHEA:12593]
